L-arginine biosynthesis in Desulfovibrio ferrophilus

Class: Amino-acid biosynthesis. Proteins placed by automatic annotation (unreviewed entries).

Sub-pathway: N(2)-acetyl-L-ornithine from L-glutamate
Step 1 of 4: amino-acid N-acetyltransferase (EC 2.3.1.1); glutamate N-acetyltransferase (EC 2.3.1.35). Genes: argJ (DFE_2117, A0A2Z6B061)
  L-glutamate + acetyl-CoA = N-acetyl-L-glutamate + CoA + H(+) [RHEA:24292]
  N(2)-acetyl-L-ornithine + L-glutamate = N-acetyl-L-glutamate + L-ornithine [RHEA:15349]
Step 2 of 4: acetylglutamate kinase (EC 2.7.2.8). Genes: argB (DFE_0714, A0A2Z6AW40)
  N-acetyl-L-glutamate + ATP = N-acetyl-L-glutamyl 5-phosphate + ADP [RHEA:14629]
Step 3 of 4: N-acetyl-gamma-glutamyl-phosphate reductase (EC 1.2.1.38). Genes: argC (DFE_3025, A0A2Z6B2N9)
  N-acetyl-L-glutamate 5-semialdehyde + phosphate + NADP(+) = N-acetyl-L-glutamyl 5-phosphate + NADPH + H(+) [RHEA:21588]
Step 4 of 4: acetylornithine transaminase (EC 2.6.1.11). Genes: argD (DFE_1307, A0A2Z6AXV8)
  N(2)-acetyl-L-ornithine + 2-oxoglutarate = N-acetyl-L-glutamate 5-semialdehyde + L-glutamate [RHEA:18049]

Sub-pathway: carbamoyl phosphate from bicarbonate
Step 1 of 1: carbamoyl-phosphate synthase (glutamine-hydrolyzing) (EC 6.3.5.5). Genes: carA (DFE_1269, A0A2Z6AXR5)
  hydrogencarbonate + L-glutamine + 2 ATP + H2O = carbamoyl phosphate + L-glutamate + 2 ADP + phosphate + 2 H(+) [RHEA:18633]
  L-glutamine + H2O = L-glutamate + NH4(+) [RHEA:15889]
Step 1 of 1: carbamoyl-phosphate synthase (glutamine-hydrolyzing) (EC 6.3.5.5); carbamoyl-phosphate synthase (ammonia) (EC 6.3.4.16). Genes: carB (DFE_0341, A0A2Z6AV08)
  hydrogencarbonate + L-glutamine + 2 ATP + H2O = carbamoyl phosphate + L-glutamate + 2 ADP + phosphate + 2 H(+) [RHEA:18633]
  hydrogencarbonate + NH4(+) + 2 ATP = carbamoyl phosphate + 2 ADP + phosphate + 2 H(+) [RHEA:18029]

Sub-pathway: L-arginine from L-ornithine and carbamoyl phosphate
Step 2 of 3: argininosuccinate synthase (EC 6.3.4.5). Genes: argG (DFE_0260, A0A2Z6AUX9)
  L-citrulline + L-aspartate + ATP = 2-(N(omega)-L-arginino)succinate + AMP + diphosphate + H(+) [RHEA:10932]
Step 3 of 3: argininosuccinate lyase (EC 4.3.2.1). Genes: argH (DFE_0261, A0A2Z6AUS7)
  2-(N(omega)-L-arginino)succinate = fumarate + L-arginine [RHEA:24020]
